beta-Alanine metabolism - Actinomyces respiraculi
KEGG pathway arep00410
Organism: Actinomyces respiraculi (Prokaryotes > Bacteria > Actinomycetota > Actinomyces)
Derived from the reference map by orthology, which does not show that the pathway is active here.
Class: Metabolism > Metabolism of other amino acids

[Reactions]
- 3-Oxopropanoate => Acetyl-CoA. 3-Oxopropanoate + CoA + NAD+ <=> Acetyl-CoA + CO2 + NADH + H+ (R00705, EC 1.2.1.18, 1.2.1.27). Catalysed by malonate-semialdehyde dehydrogenase (acetylating) / methylmalonate-semialdehyde dehydrogenase: ID810_09095.
- 3-Oxopropanoate => Acetyl-CoA. 3-Oxopropanoate + CoA + NADP+ <=> Acetyl-CoA + CO2 + NADPH + H+ (R00706, EC 1.2.1.18). Catalysed by malonate-semialdehyde dehydrogenase (acetylating) / methylmalonate-semialdehyde dehydrogenase: ID810_09095.
- beta-Alanine => Pantothenate. ATP + (R)-Pantoate + beta-Alanine <=> AMP + Diphosphate + Pantothenate (R02473, EC 6.3.2.1). Catalysed by pantoate--beta-alanine ligase: ID810_10290.
- L-Aspartate => beta-Alanine. L-Aspartate <=> beta-Alanine + CO2 (R00489, EC 4.1.1.11). Catalysed by aspartate 1-decarboxylase: ID810_10285.
